NADPH repair (eukaryotes)

Organism: Brassica oleracea var. capitata
Source: Boleracea_capitataCyc enzyme list, placed on PMN pathways by enzyme name (computationally predicted pathway/genome database)

Steps:
1. NADPH + H2O => (S)-NADPHX (RXN-20457; spontaneous)
   follows step 2
2. ATP + (S)-NADPHX => NADPH + ADP + phosphate + H+ (EC 4.2.1.93; RXN-13139)
   enzyme: ATP-dependent NADPH-hydrate dehydratase, encoded by Bol034542, Bol034536, Bol034545, Bol007134
   follows step 4
3. NADPH + H2O => (R)-NADPHX (RXN-20456; spontaneous)
4. (R)-NADPHX => (S)-NADPHX (EC 5.1.99.6; RXN-13142)
   enzyme: NADPHX epimerase, encoded by Bol015065

Genes (5): Bol034542, Bol034536, Bol034545, Bol007134, Bol015065

Identifier: PWY-8137
Pathway class: Generation of Precursor Metabolites and Energy
Expected taxonomic range: Eukaryota
References: PMID 21994945

Summary (from the reference record of this pathway):
NADPHX is a hydrated form of NADPH, where the hydroxyl group is attached at position 6 of the nicotinamide moiety. NAD(P)H spontaneously hydrates to both the (6S)- and (6R)- isomers. NADHX and NADPHX are inhibitors of several dehydrogenases [PMID 9851831] and it is thus important to eliminate them. This is achieved in eukaryotes by the combined action of two enzymes: EC 4.2.1.93, converts (S)-NADPHX back to NADPH at the expense of ATP. Since both (S)-NADPHX and (R)-NADPHX are formed, but the dehydratase can only dehydrate the S-form, a second enzyme, EC 5.1.99.6, epimerizes the R form to a 60:40 ratio of S/R forms [PMID 21994945]. In prokaryotes the two activities are catalyzed by a single bifunctional enzyme. The dehydratase activity of the prokaryotic enzyme is ADP-dependent, unlike the ATP-dependent eukaryotic enzyme [PMID 21994945] (see NADPH repair (prokaryotes)).
